Pathway: Pyrimidine metabolism - Nostoc flagelliforme
KEGG pathway nfl00240
Organism: Nostoc flagelliforme (Prokaryotes > Bacteria > Cyanobacteriota > Nostoc)
The steps and any description are KEGG's general ones. This genome's genes are matched to them by orthology.
Class: Metabolism > Nucleotide metabolism

[Pyrimidine ribonucleotide biosynthesis, UMP => UDP/UTP,CDP/CTP (module M00052, complete in this genome)]
Step 1: UMP <=> UDP. ATP + UMP <=> ADP + UDP (R00158, EC 2.7.4.22). Catalysed by uridylate kinase: COO91_02869.
Step 2: UDP <=> UTP. ATP + UDP <=> ADP + UTP (R00156, EC 2.7.4.6). Catalysed by nucleoside-diphosphate kinase: COO91_07230.
Step 3: UTP => CTP. ATP + UTP + Ammonia <=> ADP + Orthophosphate + CTP (R00571, EC 6.3.4.2). Catalysed by CTP synthase: COO91_06882. Alternatively: ATP + UTP + L-Glutamine + H2O <=> ADP + Orthophosphate + CTP + L-Glutamate (R00573, EC 6.3.4.2). Catalysed by CTP synthase: COO91_06882.
Step 4: CTP <=> CDP. ATP + CDP <=> ADP + CTP (R00570, EC 2.7.4.6). Catalysed by nucleoside-diphosphate kinase: COO91_07230.

[De novo pyrimidine biosynthesis, glutamine (+ PRPP) => UMP (module M00051, partly present)]
Step 1: L-Glutamine => Carbamoyl phosphate. 2 ATP + L-Glutamine + HCO3- + H2O <=> 2 ADP + Orthophosphate + L-Glutamate + Carbamoyl phosphate (R00575, EC 6.3.5.5). Catalysed by carbamoyl-phosphate synthase large subunit: COO91_02736; carbamoyl-phosphate synthase small subunit: COO91_07142.
Step 2: Carbamoyl phosphate => N-Carbamoyl-L-aspartate. Carbamoyl phosphate + L-Aspartate <=> Orthophosphate + N-Carbamoyl-L-aspartate (R01397, EC 2.1.3.2). Catalysed by aspartate carbamoyltransferase catalytic subunit: COO91_02689.
Step 3: N-Carbamoyl-L-aspartate <=> (S)-Dihydroorotate. (S)-Dihydroorotate + H2O <=> N-Carbamoyl-L-aspartate (R01993, EC 3.5.2.3). Catalysed by dihydroorotase: COO91_01843, COO91_08870.
Step 4: (S)-Dihydroorotate <=> Orotate. (S)-Dihydroorotate + Quinone <=> Orotate + Hydroquinone (R01868, EC 1.3.5.2). Catalysed by dihydroorotate dehydrogenase: COO91_02271.
Step 5: Orotate + 5-Phospho-alpha-D-ribose 1-diphosphate <=> Orotidine 5'-phosphate. Orotidine 5'-phosphate + Diphosphate <=> Orotate + 5-Phospho-alpha-D-ribose 1-diphosphate (R01870, EC 2.4.2.10). Catalysed by orotate phosphoribosyltransferase: COO91_06500, COO91_10008; uridine monophosphate synthetase: COO91_03308.
Step 6: Orotidine 5'-phosphate => UMP. Orotidine 5'-phosphate <=> UMP + CO2 (R00965, EC 4.1.1.23). Catalysed by orotidine-5'-phosphate decarboxylase: COO91_04545; uridine monophosphate synthetase: COO91_03308.

[Pyrimidine deoxyribonucleotide biosynthesis, UDP => dTTP (module M00938, partly present)]
Step 1: UDP => dUDP. dUDP + Thioredoxin disulfide + H2O <=> Thioredoxin + UDP (R02018, EC 1.17.4.1). Catalysed by ribonucleoside-diphosphate reductase beta chain: COO91_07133.
Step 2: dUDP <=> dUTP. ATP + dUDP <=> ADP + dUTP (R02331, EC 2.7.4.6). Catalysed by nucleoside-diphosphate kinase: COO91_07230.
Step 3: dUTP => dUMP. Reaction R02100. No gene is listed for this step.
Step 4: dUMP => dTMP. 5,10-Methylenetetrahydrofolate + dUMP + NADPH + H+ <=> Tetrahydrofolate + dTMP + NADP+ (R06613, EC 2.1.1.148). Catalysed by thymidylate synthase (FAD): COO91_03272.
Step 5: dTMP => dTDP. ATP + dTMP <=> ADP + dTDP (R02094, EC 2.7.4.9). Catalysed by dTMP kinase: COO91_02089.
Step 6: dTDP <=> dTTP. ATP + dTDP <=> ADP + dTTP (R02093, EC 2.7.4.6). Catalysed by nucleoside-diphosphate kinase: COO91_07230.

[Deoxyribonucleotide biosynthesis, ADP/GDP/CDP/UDP => dATP/dGTP/dCTP/dUTP (module M00053, partly present)]
Step 1: ADP => dADP. dADP + Thioredoxin disulfide + H2O <=> Thioredoxin + ADP (R02017, EC 1.17.4.1). Catalysed by ribonucleoside-diphosphate reductase beta chain: COO91_07133.
Step 2: dADP => dATP. ATP + dADP <=> ADP + dATP (R01137, EC 2.7.4.6). Catalysed by nucleoside-diphosphate kinase: COO91_07230.
Step 3: New starting compound: GDP => dGDP. dGDP + Thioredoxin disulfide + H2O <=> GDP + Thioredoxin (R02019, EC 1.17.4.1). Catalysed by ribonucleoside-diphosphate reductase beta chain: COO91_07133.
Step 4: dGDP => dGTP. ATP + dGDP <=> ADP + dGTP (R01857, EC 2.7.4.6). Catalysed by nucleoside-diphosphate kinase: COO91_07230.
Step 5: New starting compound: CDP => dCDP. dCDP + Thioredoxin disulfide + H2O <=> Thioredoxin + CDP (R02024, EC 1.17.4.1). Catalysed by ribonucleoside-diphosphate reductase beta chain: COO91_07133.
Step 6: dCDP <=> dCTP. ATP + dCDP <=> ADP + dCTP (R02326, EC 2.7.4.6). Catalysed by nucleoside-diphosphate kinase: COO91_07230.
Step 7: New starting compound: UDP => dUDP. Reaction R02018 (COO91_07133), as in step 1 of module M00938.
Step 8: dUDP <=> dUTP. Reaction R02331 (COO91_07230), as in step 2 of module M00938.

[Further reactions]
3-Oxopropanoate => 3-Hydroxypropanoate. 3-Hydroxypropanoate + NADP+ <=> 3-Oxopropanoate + NADPH + H+ (R09289, EC 1.1.1.-). Catalysed by 3-hydroxy acid dehydrogenase / malonic semialdehyde reductase: COO91_00139.
Uracil => UMP. UMP + Diphosphate <=> Uracil + 5-Phospho-alpha-D-ribose 1-diphosphate (R00966, EC 2.4.2.9). Catalysed by uracil phosphoribosyltransferase: COO91_04721; pyrimidine operon attenuation protein / uracil phosphoribosyltransferase: COO91_06816.
UMP => Uridine. UMP + H2O <=> Uridine + Orthophosphate (R00963, EC 3.1.3.5). Catalysed by 5'/3'-nucleotidase: COO91_02180, COO91_02241; 5'-nucleotidase / UDP-sugar diphosphatase: COO91_08785.
Uridine <=> Uracil. Uridine + Orthophosphate <=> Uracil + alpha-D-Ribose 1-phosphate (R01876, EC 2.4.2.3). Catalysed by uridine phosphorylase: COO91_02103.
dUMP => dUDP. ATP + dUMP <=> ADP + dUDP (R02098, EC 2.7.4.9). Catalysed by dTMP kinase: COO91_02089.
dUMP => Deoxyuridine. dUMP + H2O <=> Deoxyuridine + Orthophosphate (R02102, EC 3.1.3.5). Catalysed by 5'/3'-nucleotidase: COO91_02180, COO91_02241; 5'-nucleotidase / UDP-sugar diphosphatase: COO91_08785.
Deoxyuridine <=> Uracil. Deoxyuridine + Orthophosphate <=> Uracil + 2-Deoxy-D-ribose 1-phosphate (R02484, EC 2.4.2.3). Catalysed by uridine phosphorylase: COO91_02103.
dTMP => Thymidine. dTMP + H2O <=> Thymidine + Orthophosphate (R01569, EC 3.1.3.5). Catalysed by 5'/3'-nucleotidase: COO91_02180, COO91_02241; 5'-nucleotidase / UDP-sugar diphosphatase: COO91_08785.
dTTP => dTMP. dTTP + H2O <=> dTMP + Diphosphate (R11323, EC 3.6.1.-). Catalysed by nucleoside triphosphate pyrophosphatase: COO91_03599.
UTP => UMP. UTP + H2O <=> UMP + Diphosphate (R00662, EC 3.6.1.-). Catalysed by nucleoside triphosphate pyrophosphatase: COO91_03599.
UTP => dUTP. dUTP + Thioredoxin disulfide + H2O <=> UTP + Thioredoxin (R02023, EC 1.17.4.2). Catalysed by ribonucleotide reductase, class II: COO91_06145.
CTP => CMP. CTP + H2O <=> CMP + Diphosphate (R00515, EC 3.6.1.-). Catalysed by nucleoside triphosphate pyrophosphatase: COO91_03599.
Cytosine => Uracil. Cytosine + H2O <=> Uracil + Ammonia (R00974, EC 3.5.4.1). Catalysed by cytosine/creatinine deaminase: COO91_00189.
CMP => Cytidine. CMP + H2O <=> Cytidine + Orthophosphate (R00511, EC 3.1.3.5). Catalysed by 5'/3'-nucleotidase: COO91_02180, COO91_02241; 5'-nucleotidase / UDP-sugar diphosphatase: COO91_08785.
CMP <=> CDP. ATP + CMP <=> ADP + CDP (R00512, EC 2.7.4.25). Catalysed by pantoate ligase / CMP/dCMP kinase: COO91_00329.
dCMP => Deoxycytidine. dCMP + H2O <=> Deoxycytidine + Orthophosphate (R01664, EC 3.1.3.5). Catalysed by 5'/3'-nucleotidase: COO91_02180, COO91_02241; 5'-nucleotidase / UDP-sugar diphosphatase: COO91_08785.
dCMP <=> dCDP. ATP + dCMP <=> ADP + dCDP (R01665, EC 2.7.4.25). Catalysed by pantoate ligase / CMP/dCMP kinase: COO91_00329.
2'-Deoxy-5-hydroxymethylcytidine-5'-diphosphate => 2'-Deoxy-5-hydroxymethylcytidine-5'-triphosphate. 2'-Deoxy-5-hydroxymethylcytidine-5'-diphosphate + ATP <=> 2'-Deoxy-5-hydroxymethylcytidine-5'-triphosphate + ADP (R00139, EC 2.7.4.6). Catalysed by nucleoside-diphosphate kinase: COO91_07230.
dCTP => dUTP. dCTP + H2O <=> dUTP + Ammonia (R02325, EC 3.5.4.13). Catalysed by dCTP deaminase: COO91_03265, COO91_03266, COO91_07248.
CTP => dCTP. dCTP + Thioredoxin disulfide + H2O <=> CTP + Thioredoxin (R02022, EC 1.17.4.2). Catalysed by ribonucleotide reductase, class II: COO91_06145.
5-Methylcytosine => Thymine. 5-Methylcytosine + H2O <=> Thymine + Ammonia (R01411, EC 3.5.4.1). Catalysed by cytosine/creatinine deaminase: COO91_00189.
3'-UMP => Uridine. 3'-UMP + H2O <=> Uridine + Orthophosphate (R01877, EC 3.1.3.6). Catalysed by 5'/3'-nucleotidase: COO91_02180, COO91_02241.
3'-CMP => Cytidine. 3'-CMP + H2O <=> Cytidine + Orthophosphate (R02370, EC 3.1.3.6). Catalysed by 5'/3'-nucleotidase: COO91_02180, COO91_02241.

[Modules complete in this genome]
Pyrimidine ribonucleotide biosynthesis, UMP => UDP/UTP,CDP/CTP (M00052)
